A KEGG organism pathway
Organism: Methanochimaera problematica (Prokaryotes > Archaea > Methanobacteriota > Methanochimaera)
Derived from the reference map by orthology, which does not show that the pathway is active here.
Only part of this genome's gene assignments is listed here.

[Reaction sequence 1 (genes listed for only part of it)]
1. L-Arginine => Agmatine. L-Arginine <=> Agmatine + CO2 (R00566, EC 4.1.1.19). Catalysed by arginine decarboxylase: F1737_03680.
2. Agmatine => Putrescine. Agmatine + H2O <=> Putrescine + Urea (R01157, EC 3.5.3.11). Catalysed by agmatinase: speB (F1737_05460).
3. New starting compound: S-Adenosyl-L-methionine => S-Adenosylmethioninamine. Reaction R00178.
4. S-Adenosylmethioninamine + Putrescine => Spermidine. Reaction R01920.

[Further reactions]
* (S)-1-Pyrroline-5-carboxylate <=> L-Proline. L-Proline + NADP+ <=> (S)-1-Pyrroline-5-carboxylate + NADPH + H+ (R01251, EC 1.5.1.2). Catalysed by pyrroline-5-carboxylate reductase: F1737_08705.
* (S)-1-Pyrroline-5-carboxylate <=> L-Proline. L-Proline + NAD+ <=> (S)-1-Pyrroline-5-carboxylate + NADH + H+ (R01248, EC 1.5.1.2). Catalysed by pyrroline-5-carboxylate reductase: F1737_08705.
* L-Ornithine => Putrescine. L-Ornithine <=> Putrescine + CO2 (R00670, EC 4.1.1.17). Catalysed by ornithine decarboxylase: F1737_08125.
* Agmatine => N-Carbamoylputrescine. Agmatine + H2O <=> N-Carbamoylputrescine + Ammonia (R01416, EC 3.5.3.12). Catalysed by agmatine deiminase: F1737_00735.
* Creatinine => N-Methylhydantoin. Creatinine + H2O <=> N-Methylhydantoin + Ammonia (R02922, EC 3.5.4.21). Catalysed by cytosine/creatinine deaminase: F1737_00495.
* L-1-Pyrroline-3-hydroxy-5-carboxylate => Hydroxyproline. Hydroxyproline + NAD+ <=> L-1-Pyrroline-3-hydroxy-5-carboxylate + NADH + H+ (R03291, EC 1.5.1.2). Catalysed by pyrroline-5-carboxylate reductase: F1737_08705.
* L-1-Pyrroline-3-hydroxy-5-carboxylate => Hydroxyproline. Hydroxyproline + NADP+ <=> L-1-Pyrroline-3-hydroxy-5-carboxylate + NADPH + H+ (R03293, EC 1.5.1.2). Catalysed by pyrroline-5-carboxylate reductase: F1737_08705.
* L-erythro-4-Hydroxyglutamate => (4R)-4-Hydroxy-2-oxoglutarate. L-erythro-4-Hydroxyglutamate + 2-Oxoglutarate <=> (4R)-4-Hydroxy-2-oxoglutarate + L-Glutamate (R05052, EC 2.6.1.1). Catalysed by aspartate aminotransferase: F1737_05210, F1737_09485.

The pathway described above: Arginine and proline metabolism - Methanochimaera problematica
KEGG pathway mefw00330
Class: Metabolism > Amino acid metabolism
